Organism: Psychrobacillus vulpis. Proteins placed by automatic annotation (unreviewed entries).

Sub-pathway: (S)-malate from fumarate
Step 1 of 1: fumarate hydratase (EC 4.2.1.2). Genes: fumC (FG384_00905, A0A544TVT7)
  (S)-malate = fumarate + H2O [RHEA:12460]

Sub-pathway: oxaloacetate from (S)-malate (quinone route)
Step 1 of 1: malate dehydrogenase (quinone) (EC 1.1.5.4). Genes: mqo (FG384_17755, A0A544TJE6)
  (S)-malate + a quinone = a quinol + oxaloacetate [RHEA:46012]

Sub-pathway: isocitrate from oxaloacetate
Step 1 of 2: citrate synthase (unknown stereospecificity) (EC 2.3.3.16); citrate (Si)-synthase (EC 2.3.3.1). Genes: citZ (FG384_10225, A0A544TQT5), FG384_02165 (A0A544TWE9)
  oxaloacetate + acetyl-CoA + H2O = citrate + CoA + H(+) [RHEA:16845]
Step 2 of 2: aconitate hydratase (EC 4.2.1.3). Genes: acnA (FG384_12635, A0A544TPV5)
  citrate = D-threo-isocitrate [RHEA:10336]

Sub-pathway: succinate from succinyl-CoA (ligase route)
Step 1 of 1: succinate--CoA ligase (ADP-forming) (EC 6.2.1.5); succinate--CoA ligase (GDP-forming) (EC 6.2.1.4). Genes: sucD (FG384_04750, A0A544TTW5), sucC (FG384_04745, A0A544TU16)
  succinate + ATP + CoA = succinyl-CoA + ADP + phosphate [RHEA:17661]
  GTP + succinate + CoA = succinyl-CoA + GDP + phosphate [RHEA:22120]

Pathway: tricarboxylic acid cycle (carbohydrate metabolism) in Psychrobacillus vulpis.
